Organism: Trifolium pratense
Source: PlantRegMap (part 2 of 2)
Method: promoter scan with the factor's binding motif, no further support

Genes with the motif in their promoter, continued:
Tp57577_TGAC_v2_gene3762, Tp57577_TGAC_v2_gene33913, Tp57577_TGAC_v2_gene16754, Tp57577_TGAC_v2_gene25191, Tp57577_TGAC_v2_gene8226, Tp57577_TGAC_v2_gene5929, Tp57577_TGAC_v2_gene8654, Tp57577_TGAC_v2_gene12192, Tp57577_TGAC_v2_gene20190, Tp57577_TGAC_v2_gene39904, Tp57577_TGAC_v2_gene22994, Tp57577_TGAC_v2_gene7564, Tp57577_TGAC_v2_gene20996, Tp57577_TGAC_v2_gene32017, Tp57577_TGAC_v2_gene32398, Tp57577_TGAC_v2_gene20082, Tp57577_TGAC_v2_gene9098, Tp57577_TGAC_v2_gene27965, Tp57577_TGAC_v2_gene21633, Tp57577_TGAC_v2_gene38057, Tp57577_TGAC_v2_gene34809, Tp57577_TGAC_v2_gene21648, Tp57577_TGAC_v2_gene182, Tp57577_TGAC_v2_gene18382, Tp57577_TGAC_v2_gene36825,
Tp57577_TGAC_v2_gene39176, Tp57577_TGAC_v2_gene39309, Tp57577_TGAC_v2_gene24921, Tp57577_TGAC_v2_gene36983, Tp57577_TGAC_v2_gene32422, Tp57577_TGAC_v2_gene29920, Tp57577_TGAC_v2_gene9029, Tp57577_TGAC_v2_gene2497, Tp57577_TGAC_v2_gene25321, Tp57577_TGAC_v2_gene33785, Tp57577_TGAC_v2_gene13512, Tp57577_TGAC_v2_gene4295, Tp57577_TGAC_v2_gene5552, Tp57577_TGAC_v2_gene37454, Tp57577_TGAC_v2_gene11296, Tp57577_TGAC_v2_gene39113, Tp57577_TGAC_v2_gene38779, Tp57577_TGAC_v2_gene16886, Tp57577_TGAC_v2_gene37737, Tp57577_TGAC_v2_gene19209, Tp57577_TGAC_v2_gene16760, Tp57577_TGAC_v2_gene7028, Tp57577_TGAC_v2_gene38195, Tp57577_TGAC_v2_gene20154, Tp57577_TGAC_v2_gene14395,
Tp57577_TGAC_v2_gene6875, Tp57577_TGAC_v2_gene39608, Tp57577_TGAC_v2_gene16486, Tp57577_TGAC_v2_gene14363, Tp57577_TGAC_v2_gene10540, Tp57577_TGAC_v2_gene16669, Tp57577_TGAC_v2_gene26680, Tp57577_TGAC_v2_gene38303, Tp57577_TGAC_v2_gene24342, Tp57577_TGAC_v2_gene38536, Tp57577_TGAC_v2_gene36170, Tp57577_TGAC_v2_gene33784, Tp57577_TGAC_v2_gene39755, Tp57577_TGAC_v2_gene6096, Tp57577_TGAC_v2_gene21161, Tp57577_TGAC_v2_gene3114, Tp57577_TGAC_v2_gene2105, Tp57577_TGAC_v2_gene12992, Tp57577_TGAC_v2_gene15151, Tp57577_TGAC_v2_gene10262, Tp57577_TGAC_v2_gene35591, Tp57577_TGAC_v2_gene36913, Tp57577_TGAC_v2_gene13102, Tp57577_TGAC_v2_gene15269, Tp57577_TGAC_v2_gene6553,
Tp57577_TGAC_v2_gene18291, Tp57577_TGAC_v2_gene27009, Tp57577_TGAC_v2_gene37339, Tp57577_TGAC_v2_gene9959, Tp57577_TGAC_v2_gene26992, Tp57577_TGAC_v2_gene5746, Tp57577_TGAC_v2_gene23859, Tp57577_TGAC_v2_gene4354, Tp57577_TGAC_v2_gene40811, Tp57577_TGAC_v2_gene24131, Tp57577_TGAC_v2_gene16926, Tp57577_TGAC_v2_gene13280, Tp57577_TGAC_v2_gene4923, Tp57577_TGAC_v2_gene24843, Tp57577_TGAC_v2_gene23309, Tp57577_TGAC_v2_gene22286, Tp57577_TGAC_v2_gene5370, Tp57577_TGAC_v2_gene9618, Tp57577_TGAC_v2_gene13931, Tp57577_TGAC_v2_gene28532, Tp57577_TGAC_v2_gene20293, Tp57577_TGAC_v2_gene12089, Tp57577_TGAC_v2_gene24438, Tp57577_TGAC_v2_gene12980, Tp57577_TGAC_v2_gene12252,
Tp57577_TGAC_v2_gene24453, Tp57577_TGAC_v2_gene23276, Tp57577_TGAC_v2_gene2969, Tp57577_TGAC_v2_gene39250, Tp57577_TGAC_v2_gene31948, Tp57577_TGAC_v2_gene6993, Tp57577_TGAC_v2_gene34122, Tp57577_TGAC_v2_gene4537, Tp57577_TGAC_v2_gene276, Tp57577_TGAC_v2_gene22699, Tp57577_TGAC_v2_gene3350, Tp57577_TGAC_v2_gene23642, Tp57577_TGAC_v2_gene1693, Tp57577_TGAC_v2_gene29443, Tp57577_TGAC_v2_gene31188, Tp57577_TGAC_v2_gene4, Tp57577_TGAC_v2_gene1474, Tp57577_TGAC_v2_gene20172, Tp57577_TGAC_v2_gene30804, Tp57577_TGAC_v2_gene17025, Tp57577_TGAC_v2_gene28450, Tp57577_TGAC_v2_gene38699, Tp57577_TGAC_v2_gene30387, Tp57577_TGAC_v2_gene18121, Tp57577_TGAC_v2_gene2924,
Tp57577_TGAC_v2_gene27526, Tp57577_TGAC_v2_gene12353, Tp57577_TGAC_v2_gene5842, Tp57577_TGAC_v2_gene23352, Tp57577_TGAC_v2_gene19515, Tp57577_TGAC_v2_gene9395, Tp57577_TGAC_v2_gene14476, Tp57577_TGAC_v2_gene8684, Tp57577_TGAC_v2_gene24110, Tp57577_TGAC_v2_gene36906, Tp57577_TGAC_v2_gene11701, Tp57577_TGAC_v2_gene6119, Tp57577_TGAC_v2_gene20290, Tp57577_TGAC_v2_gene1858, Tp57577_TGAC_v2_gene8029, Tp57577_TGAC_v2_gene18863, Tp57577_TGAC_v2_gene14484, Tp57577_TGAC_v2_gene28399, Tp57577_TGAC_v2_gene23435, Tp57577_TGAC_v2_gene28053, Tp57577_TGAC_v2_gene16877, Tp57577_TGAC_v2_gene31731, Tp57577_TGAC_v2_gene5284, Tp57577_TGAC_v2_gene18662, Tp57577_TGAC_v2_gene8801,
Tp57577_TGAC_v2_gene35540, Tp57577_TGAC_v2_gene14594, Tp57577_TGAC_v2_gene1022, Tp57577_TGAC_v2_gene19698, Tp57577_TGAC_v2_gene33427, Tp57577_TGAC_v2_gene10573, Tp57577_TGAC_v2_gene18234, Tp57577_TGAC_v2_gene9427, Tp57577_TGAC_v2_gene2431, Tp57577_TGAC_v2_gene1028, Tp57577_TGAC_v2_gene1759, Tp57577_TGAC_v2_gene40354, Tp57577_TGAC_v2_gene11587, Tp57577_TGAC_v2_gene19305, Tp57577_TGAC_v2_gene3809, Tp57577_TGAC_v2_gene17456, Tp57577_TGAC_v2_gene22863, Tp57577_TGAC_v2_gene4104, Tp57577_TGAC_v2_gene1103, Tp57577_TGAC_v2_gene10893, Tp57577_TGAC_v2_gene23939, Tp57577_TGAC_v2_gene5676, Tp57577_TGAC_v2_gene26349, Tp57577_TGAC_v2_gene3460, Tp57577_TGAC_v2_gene30399,
Tp57577_TGAC_v2_gene22416, Tp57577_TGAC_v2_gene27490, Tp57577_TGAC_v2_gene16229, Tp57577_TGAC_v2_gene30248, Tp57577_TGAC_v2_gene22208, Tp57577_TGAC_v2_gene19293, Tp57577_TGAC_v2_gene39870, Tp57577_TGAC_v2_gene29376, Tp57577_TGAC_v2_gene32196, Tp57577_TGAC_v2_gene3037, Tp57577_TGAC_v2_gene522, Tp57577_TGAC_v2_gene22924, Tp57577_TGAC_v2_gene34146, Tp57577_TGAC_v2_gene5259, Tp57577_TGAC_v2_gene20948, Tp57577_TGAC_v2_gene5132, Tp57577_TGAC_v2_gene8713, Tp57577_TGAC_v2_gene20467, Tp57577_TGAC_v2_gene4148, Tp57577_TGAC_v2_gene1112, Tp57577_TGAC_v2_gene11671, Tp57577_TGAC_v2_gene27163, Tp57577_TGAC_v2_gene4606, Tp57577_TGAC_v2_gene36509, Tp57577_TGAC_v2_gene13854,
Tp57577_TGAC_v2_gene30477, Tp57577_TGAC_v2_gene7045, Tp57577_TGAC_v2_gene15827, Tp57577_TGAC_v2_gene39720, Tp57577_TGAC_v2_gene30251, Tp57577_TGAC_v2_gene3761, Tp57577_TGAC_v2_gene4460, Tp57577_TGAC_v2_gene35268, Tp57577_TGAC_v2_gene19613, Tp57577_TGAC_v2_gene16547, Tp57577_TGAC_v2_gene37835, Tp57577_TGAC_v2_gene39730, Tp57577_TGAC_v2_gene37214, Tp57577_TGAC_v2_gene22616, Tp57577_TGAC_v2_gene33636, Tp57577_TGAC_v2_gene22820, Tp57577_TGAC_v2_gene20798, Tp57577_TGAC_v2_gene31756, Tp57577_TGAC_v2_gene33841, Tp57577_TGAC_v2_gene31185, Tp57577_TGAC_v2_gene30150, Tp57577_TGAC_v2_gene26507, Tp57577_TGAC_v2_gene15615, Tp57577_TGAC_v2_gene14160, Tp57577_TGAC_v2_gene35527,
Tp57577_TGAC_v2_gene30261, Tp57577_TGAC_v2_gene32269, Tp57577_TGAC_v2_gene2313, Tp57577_TGAC_v2_gene36047, Tp57577_TGAC_v2_gene32399, Tp57577_TGAC_v2_gene6783, Tp57577_TGAC_v2_gene17464, Tp57577_TGAC_v2_gene21066, Tp57577_TGAC_v2_gene20851, Tp57577_TGAC_v2_gene38714, Tp57577_TGAC_v2_gene38702, Tp57577_TGAC_v2_gene24113, Tp57577_TGAC_v2_gene24350, Tp57577_TGAC_v2_gene22659, Tp57577_TGAC_v2_gene26453, Tp57577_TGAC_v2_gene34644, Tp57577_TGAC_v2_gene38092, Tp57577_TGAC_v2_gene33971, Tp57577_TGAC_v2_gene14744, Tp57577_TGAC_v2_gene19793, Tp57577_TGAC_v2_gene17082, Tp57577_TGAC_v2_gene17171, Tp57577_TGAC_v2_gene5762, Tp57577_TGAC_v2_gene1779, Tp57577_TGAC_v2_gene1215,
Tp57577_TGAC_v2_gene17746, Tp57577_TGAC_v2_gene4041, Tp57577_TGAC_v2_gene31620, Tp57577_TGAC_v2_gene15933, Tp57577_TGAC_v2_gene22710, Tp57577_TGAC_v2_gene33854, Tp57577_TGAC_v2_gene15289, Tp57577_TGAC_v2_gene22585, Tp57577_TGAC_v2_gene16893, Tp57577_TGAC_v2_gene12486, Tp57577_TGAC_v2_gene22754, Tp57577_TGAC_v2_gene25812, Tp57577_TGAC_v2_gene1764, Tp57577_TGAC_v2_gene19309, Tp57577_TGAC_v2_gene12544, Tp57577_TGAC_v2_gene33991, Tp57577_TGAC_v2_gene19677, Tp57577_TGAC_v2_gene20276, Tp57577_TGAC_v2_gene21912, Tp57577_TGAC_v2_gene25085, Tp57577_TGAC_v2_gene14600, Tp57577_TGAC_v2_gene15048, Tp57577_TGAC_v2_gene25649, Tp57577_TGAC_v2_gene16170, Tp57577_TGAC_v2_gene20341,
Tp57577_TGAC_v2_gene34183, Tp57577_TGAC_v2_gene15429, Tp57577_TGAC_v2_gene34439, Tp57577_TGAC_v2_gene17731, Tp57577_TGAC_v2_gene30363, Tp57577_TGAC_v2_gene28235, Tp57577_TGAC_v2_gene5657, Tp57577_TGAC_v2_gene12726, Tp57577_TGAC_v2_gene6985, Tp57577_TGAC_v2_gene28409, Tp57577_TGAC_v2_gene33209, Tp57577_TGAC_v2_gene4723, Tp57577_TGAC_v2_gene6095, Tp57577_TGAC_v2_gene4006, Tp57577_TGAC_v2_gene18519, Tp57577_TGAC_v2_gene18931, Tp57577_TGAC_v2_gene31788, Tp57577_TGAC_v2_gene38619, Tp57577_TGAC_v2_gene28745, Tp57577_TGAC_v2_gene38791, Tp57577_TGAC_v2_gene32605, Tp57577_TGAC_v2_gene15360, Tp57577_TGAC_v2_gene38730, Tp57577_TGAC_v2_gene21824, Tp57577_TGAC_v2_gene11847,
Tp57577_TGAC_v2_gene13175, Tp57577_TGAC_v2_gene20990, Tp57577_TGAC_v2_gene8305, Tp57577_TGAC_v2_gene36962, Tp57577_TGAC_v2_gene1002, Tp57577_TGAC_v2_gene21374, Tp57577_TGAC_v2_gene30824, Tp57577_TGAC_v2_gene12752, Tp57577_TGAC_v2_gene17485, Tp57577_TGAC_v2_gene33358, Tp57577_TGAC_v2_gene39186, Tp57577_TGAC_v2_gene14224, Tp57577_TGAC_v2_gene30082, Tp57577_TGAC_v2_gene28886, Tp57577_TGAC_v2_gene18024, Tp57577_TGAC_v2_gene10215, Tp57577_TGAC_v2_gene19916, Tp57577_TGAC_v2_gene32948, Tp57577_TGAC_v2_gene31235, Tp57577_TGAC_v2_gene36362, Tp57577_TGAC_v2_gene27997, Tp57577_TGAC_v2_gene33378, Tp57577_TGAC_v2_gene29892, Tp57577_TGAC_v2_gene6451, Tp57577_TGAC_v2_gene32914,
Tp57577_TGAC_v2_gene40240, Tp57577_TGAC_v2_gene18724, Tp57577_TGAC_v2_gene33205, Tp57577_TGAC_v2_gene10464, Tp57577_TGAC_v2_gene1374, Tp57577_TGAC_v2_gene40534, Tp57577_TGAC_v2_gene31925, Tp57577_TGAC_v2_gene2908, Tp57577_TGAC_v2_gene29599, Tp57577_TGAC_v2_gene30646, Tp57577_TGAC_v2_gene35679, Tp57577_TGAC_v2_gene11496, Tp57577_TGAC_v2_gene8700, Tp57577_TGAC_v2_gene32871, Tp57577_TGAC_v2_gene17744, Tp57577_TGAC_v2_gene26229, Tp57577_TGAC_v2_gene33261, Tp57577_TGAC_v2_gene28655, Tp57577_TGAC_v2_gene17917, Tp57577_TGAC_v2_gene1934, Tp57577_TGAC_v2_gene4391, Tp57577_TGAC_v2_gene19518, Tp57577_TGAC_v2_gene28388, Tp57577_TGAC_v2_gene25471, Tp57577_TGAC_v2_gene31720,
Tp57577_TGAC_v2_gene38333, Tp57577_TGAC_v2_gene27252, Tp57577_TGAC_v2_gene6672, Tp57577_TGAC_v2_gene9840, Tp57577_TGAC_v2_gene31796, Tp57577_TGAC_v2_gene12599, Tp57577_TGAC_v2_gene11246, Tp57577_TGAC_v2_gene22598, Tp57577_TGAC_v2_gene33295, Tp57577_TGAC_v2_gene15179, Tp57577_TGAC_v2_gene6744, Tp57577_TGAC_v2_gene1505, Tp57577_TGAC_v2_gene15923, Tp57577_TGAC_v2_gene10212, Tp57577_TGAC_v2_gene10484, Tp57577_TGAC_v2_gene6624, Tp57577_TGAC_v2_gene9722, Tp57577_TGAC_v2_gene15128, Tp57577_TGAC_v2_gene10042, Tp57577_TGAC_v2_gene29798, Tp57577_TGAC_v2_gene5147, Tp57577_TGAC_v2_gene31928, Tp57577_TGAC_v2_gene1016, Tp57577_TGAC_v2_gene11514, Tp57577_TGAC_v2_gene22067,
Tp57577_TGAC_v2_gene34689, Tp57577_TGAC_v2_gene13797, Tp57577_TGAC_v2_gene27140, Tp57577_TGAC_v2_gene23576, Tp57577_TGAC_v2_gene23350, Tp57577_TGAC_v2_gene38502, Tp57577_TGAC_v2_gene37856, Tp57577_TGAC_v2_gene5344, Tp57577_TGAC_v2_gene8139, Tp57577_TGAC_v2_gene31631, Tp57577_TGAC_v2_gene24819, Tp57577_TGAC_v2_gene39822, Tp57577_TGAC_v2_gene21171, Tp57577_TGAC_v2_gene26245, Tp57577_TGAC_v2_gene7924, Tp57577_TGAC_v2_gene30102, Tp57577_TGAC_v2_gene20012, Tp57577_TGAC_v2_gene23503, Tp57577_TGAC_v2_gene8380, Tp57577_TGAC_v2_gene38156, Tp57577_TGAC_v2_gene18585, Tp57577_TGAC_v2_gene2660, Tp57577_TGAC_v2_gene11063, Tp57577_TGAC_v2_gene34072, Tp57577_TGAC_v2_gene32908,
Tp57577_TGAC_v2_gene28418, Tp57577_TGAC_v2_gene16059, Tp57577_TGAC_v2_gene28377, Tp57577_TGAC_v2_gene6409, Tp57577_TGAC_v2_gene31298, Tp57577_TGAC_v2_gene37371, Tp57577_TGAC_v2_gene9611, Tp57577_TGAC_v2_gene36520, Tp57577_TGAC_v2_gene32054, Tp57577_TGAC_v2_gene37408, Tp57577_TGAC_v2_gene5813, Tp57577_TGAC_v2_gene39178, Tp57577_TGAC_v2_gene36444, Tp57577_TGAC_v2_gene20147, Tp57577_TGAC_v2_gene32133, Tp57577_TGAC_v2_gene13414, Tp57577_TGAC_v2_gene3725, Tp57577_TGAC_v2_gene8146, Tp57577_TGAC_v2_gene18294, Tp57577_TGAC_v2_gene9955, Tp57577_TGAC_v2_gene25603, Tp57577_TGAC_v2_gene5943, Tp57577_TGAC_v2_gene11658, Tp57577_TGAC_v2_gene32830, Tp57577_TGAC_v2_gene3405,
Tp57577_TGAC_v2_gene18122, Tp57577_TGAC_v2_gene13941, Tp57577_TGAC_v2_gene7161, Tp57577_TGAC_v2_gene24732, Tp57577_TGAC_v2_gene9827, Tp57577_TGAC_v2_gene32147, Tp57577_TGAC_v2_gene37293, Tp57577_TGAC_v2_gene29804, Tp57577_TGAC_v2_gene3110, Tp57577_TGAC_v2_gene5516, Tp57577_TGAC_v2_gene28178, Tp57577_TGAC_v2_gene34057, Tp57577_TGAC_v2_gene1582, Tp57577_TGAC_v2_gene38692, Tp57577_TGAC_v2_gene14468, Tp57577_TGAC_v2_gene8089, Tp57577_TGAC_v2_gene29953, Tp57577_TGAC_v2_gene34229, Tp57577_TGAC_v2_gene25912, Tp57577_TGAC_v2_gene9646, Tp57577_TGAC_v2_gene18071, Tp57577_TGAC_v2_gene19262, Tp57577_TGAC_v2_gene33969, Tp57577_TGAC_v2_gene34211, Tp57577_TGAC_v2_gene5778,
Tp57577_TGAC_v2_gene16815, Tp57577_TGAC_v2_gene29018, Tp57577_TGAC_v2_gene18017, Tp57577_TGAC_v2_gene5635, Tp57577_TGAC_v2_gene18741, Tp57577_TGAC_v2_gene38432, Tp57577_TGAC_v2_gene28106, Tp57577_TGAC_v2_gene6698, Tp57577_TGAC_v2_gene24142, Tp57577_TGAC_v2_gene12988, Tp57577_TGAC_v2_gene3559, Tp57577_TGAC_v2_gene16897, Tp57577_TGAC_v2_gene6088, Tp57577_TGAC_v2_gene32989, Tp57577_TGAC_v2_gene10961, Tp57577_TGAC_v2_gene12071, Tp57577_TGAC_v2_gene6518, Tp57577_TGAC_v2_gene33994, Tp57577_TGAC_v2_gene15742, Tp57577_TGAC_v2_gene7171, Tp57577_TGAC_v2_gene7530, Tp57577_TGAC_v2_gene9967, Tp57577_TGAC_v2_gene21077, Tp57577_TGAC_v2_gene29270, Tp57577_TGAC_v2_gene5337,
Tp57577_TGAC_v2_gene35499, Tp57577_TGAC_v2_gene12494, Tp57577_TGAC_v2_gene27955, Tp57577_TGAC_v2_gene36577, Tp57577_TGAC_v2_gene6185, Tp57577_TGAC_v2_gene32315, Tp57577_TGAC_v2_gene4655, Tp57577_TGAC_v2_gene22283, Tp57577_TGAC_v2_gene20003, Tp57577_TGAC_v2_gene32263, Tp57577_TGAC_v2_gene37956, Tp57577_TGAC_v2_gene35809, Tp57577_TGAC_v2_gene8105, Tp57577_TGAC_v2_gene21234, Tp57577_TGAC_v2_gene21634, Tp57577_TGAC_v2_gene28349, Tp57577_TGAC_v2_gene15046, Tp57577_TGAC_v2_gene29872, Tp57577_TGAC_v2_gene10189, Tp57577_TGAC_v2_gene5318, Tp57577_TGAC_v2_gene40294, Tp57577_TGAC_v2_gene38246, Tp57577_TGAC_v2_gene22896, Tp57577_TGAC_v2_gene2619, Tp57577_TGAC_v2_gene4985,
Tp57577_TGAC_v2_gene33297, Tp57577_TGAC_v2_gene996, Tp57577_TGAC_v2_gene16444, Tp57577_TGAC_v2_gene2125, Tp57577_TGAC_v2_gene32685, Tp57577_TGAC_v2_gene32689, Tp57577_TGAC_v2_gene37563, Tp57577_TGAC_v2_gene3845, Tp57577_TGAC_v2_gene15617, Tp57577_TGAC_v2_gene11548, Tp57577_TGAC_v2_gene14930, Tp57577_TGAC_v2_gene1486, Tp57577_TGAC_v2_gene8112, Tp57577_TGAC_v2_gene6177, Tp57577_TGAC_v2_gene7749, Tp57577_TGAC_v2_gene20262, Tp57577_TGAC_v2_gene11778, Tp57577_TGAC_v2_gene33829, Tp57577_TGAC_v2_gene37212, Tp57577_TGAC_v2_gene24997, Tp57577_TGAC_v2_gene25201, Tp57577_TGAC_v2_gene14634, Tp57577_TGAC_v2_gene32164, Tp57577_TGAC_v2_gene12660, Tp57577_TGAC_v2_gene19275,
Tp57577_TGAC_v2_gene1277, Tp57577_TGAC_v2_gene34446, Tp57577_TGAC_v2_gene5879, Tp57577_TGAC_v2_gene22950, Tp57577_TGAC_v2_gene27981, Tp57577_TGAC_v2_gene34036, Tp57577_TGAC_v2_gene36590, Tp57577_TGAC_v2_gene30529, Tp57577_TGAC_v2_gene12914, Tp57577_TGAC_v2_gene25819, Tp57577_TGAC_v2_gene13156, Tp57577_TGAC_v2_gene20864, Tp57577_TGAC_v2_gene36996, Tp57577_TGAC_v2_gene33164, Tp57577_TGAC_v2_gene29403, Tp57577_TGAC_v2_gene6994, Tp57577_TGAC_v2_gene29370, Tp57577_TGAC_v2_gene10427, Tp57577_TGAC_v2_gene25526, Tp57577_TGAC_v2_gene15642, Tp57577_TGAC_v2_gene15644, Tp57577_TGAC_v2_gene16866, Tp57577_TGAC_v2_gene37378, Tp57577_TGAC_v2_gene1776, Tp57577_TGAC_v2_gene7468,
Tp57577_TGAC_v2_gene7512, Tp57577_TGAC_v2_gene12244, Tp57577_TGAC_v2_gene25690, Tp57577_TGAC_v2_gene1301, Tp57577_TGAC_v2_gene6797, Tp57577_TGAC_v2_gene26549, Tp57577_TGAC_v2_gene11160, Tp57577_TGAC_v2_gene22337, Tp57577_TGAC_v2_gene13860, Tp57577_TGAC_v2_gene6354, Tp57577_TGAC_v2_gene16178, Tp57577_TGAC_v2_gene10813, Tp57577_TGAC_v2_gene32098, Tp57577_TGAC_v2_gene24248, Tp57577_TGAC_v2_gene19654, Tp57577_TGAC_v2_gene5986, Tp57577_TGAC_v2_gene27740, Tp57577_TGAC_v2_gene16863, Tp57577_TGAC_v2_gene10199, Tp57577_TGAC_v2_gene27250, Tp57577_TGAC_v2_gene17185, Tp57577_TGAC_v2_gene12160, Tp57577_TGAC_v2_gene9612, Tp57577_TGAC_v2_gene6444, Tp57577_TGAC_v2_gene15349,
Tp57577_TGAC_v2_gene8088, Tp57577_TGAC_v2_gene19926, Tp57577_TGAC_v2_gene18599, Tp57577_TGAC_v2_gene14841, Tp57577_TGAC_v2_gene34283, Tp57577_TGAC_v2_gene26351, Tp57577_TGAC_v2_gene28833, Tp57577_TGAC_v2_gene30842, Tp57577_TGAC_v2_gene17765, Tp57577_TGAC_v2_gene35203, Tp57577_TGAC_v2_gene31662, Tp57577_TGAC_v2_gene21620, Tp57577_TGAC_v2_gene19727, Tp57577_TGAC_v2_gene37145, Tp57577_TGAC_v2_gene33121, Tp57577_TGAC_v2_gene13725, Tp57577_TGAC_v2_gene16442, Tp57577_TGAC_v2_gene4613, Tp57577_TGAC_v2_gene15482, Tp57577_TGAC_v2_gene16396, Tp57577_TGAC_v2_gene23887, Tp57577_TGAC_v2_gene38470, Tp57577_TGAC_v2_gene1271, Tp57577_TGAC_v2_gene29527

Regulon: Tp57577_TGAC_v2_gene30871 targets
